MapMan bin: Chromatin organisation > post-translational histone modification > histone lysine methylation > JmjC group histone demethylase activities > histone demethylase (KDM3)
Species: Calamus simplicifolius
Database: MapMan bin assignment (PLAZA 5.0)
Identifier: 12.3.3.8.1
Parent bin: Chromatin organisation > post-translational histone modification > histone lysine methylation > JmjC group histone demethylase activities

Genes assigned to this bin (30):
CALSI_Maker00001264, CALSI_Maker00003610, CALSI_Maker00003616, CALSI_Maker00007583, CALSI_Maker00007633, CALSI_Maker00011321, CALSI_Maker00011323, CALSI_Maker00012941, CALSI_Maker00013754, CALSI_Maker00015043, CALSI_Maker00015046, CALSI_Maker00016456, CALSI_Maker00017249, CALSI_Maker00018845, CALSI_Maker00021577, CALSI_Maker00023528, CALSI_Maker00025850, CALSI_Maker00027103, CALSI_Maker00035185, CALSI_Maker00035423, CALSI_Maker00035675, CALSI_Maker00036161, CALSI_Maker00036173, CALSI_Maker00038243, CALSI_Maker00039282,
CALSI_Maker00040062, CALSI_Maker00041644, CALSI_Maker00043510, CALSI_Maker00043832, CALSI_Maker00043836
